Tetrahydrofolate biosynthesis in Psychrobacter urativorans

Class: Cofactor biosynthesis. Proteins placed by automatic annotation (unreviewed entries).

Sub-pathway: 2-amino-4-hydroxy-6-hydroxymethyl-7,8-dihydropteridine diphosphate from 7,8-dihydroneopterin triphosphate
Step 3 of 4: dihydroneopterin aldolase (EC 4.1.2.25); 7,8-dihydroneopterin epimerase (EC 5.1.99.8). Genes: AOC03_00805 (A0A0M5MJE2)
  7,8-dihydroneopterin = 6-hydroxymethyl-7,8-dihydropterin + glycolaldehyde [RHEA:10540]
  7,8-dihydroneopterin = 7,8-dihydromonapterin [RHEA:45328]

Sub-pathway: 7,8-dihydrofolate from 2-amino-4-hydroxy-6-hydroxymethyl-7,8-dihydropteridine diphosphate and 4-aminobenzoate
Step 1 of 2: dihydropteroate synthase (EC 2.5.1.15). Genes: folP (AOC03_04180, A0A0M3V8R2)
  (7,8-dihydropterin-6-yl)methyl diphosphate + 4-aminobenzoate = 7,8-dihydropteroate + diphosphate [RHEA:19949]
Step 2 of 2: tetrahydrofolate synthase (EC 6.3.2.17); dihydrofolate synthase (EC 6.3.2.12). Genes: AOC03_03905 (A0A0M4T1N1)
  (6S)-5,6,7,8-tetrahydrofolyl-(gamma-L-Glu)(n) + L-glutamate + ATP = (6S)-5,6,7,8-tetrahydrofolyl-(gamma-L-Glu)(n+1) + ADP + phosphate + H(+) [RHEA:10580]
  7,8-dihydropteroate + L-glutamate + ATP = 7,8-dihydrofolate + ADP + phosphate + H(+) [RHEA:23584]
  (6R)-5,10-methylenetetrahydrofolyl-(gamma-L-Glu)(n) + L-glutamate + ATP = (6R)-5,10-methylenetetrahydrofolyl-(gamma-L-Glu)(n+1) + ADP + phosphate + H(+) [RHEA:51912]
  10-formyltetrahydrofolyl-(gamma-L-Glu)(n) + L-glutamate + ATP = 10-formyltetrahydrofolyl-(gamma-L-Glu)(n+1) + ADP + phosphate + H(+) [RHEA:51904]

Sub-pathway: 5,6,7,8-tetrahydrofolate from 7,8-dihydrofolate
Step 1 of 1: dihydrofolate reductase (EC 1.5.1.3). Genes: AOC03_05610 (A0A0M4T7I0)
  (6S)-5,6,7,8-tetrahydrofolate + NADP(+) = 7,8-dihydrofolate + NADPH + H(+) [RHEA:15009]

Not placed at a step:
Other members. Genes: AOC03_07030 (A0A0M4TCV8), AOC03_00810 (A0A0M4U360)
